# Multi-process regulation > UPR (Unfolded Protein Response) signalling > S1P/S2P-bZIP17/28 pathway > transcription factor (bZIP17/28)

Organism: Lactuca sativa
Source: MapMan bin assignment (PLAZA 5.0)

Genes assigned to this bin (1):
- Lsat_1_v5_gn_5_157880

Identifier: 27.11.2.3
Parent bin: Multi-process regulation > UPR (Unfolded Protein Response) signalling > S1P/S2P-bZIP17/28 pathway
